Pathway: Carbapenem biosynthesis - Hydrocurvibacter sulfurireducens
KEGG pathway hsj00332
Organism: Hydrocurvibacter sulfurireducens (Prokaryotes > Bacteria > Campylobacterota > Hydrocurvibacte)
Projected from a reference pathway through KEGG orthologs, so not all of it need apply to this organism.
Only part of this genome's gene assignments is listed here.
Class: Metabolism > Biosynthesis of other secondary metabolites

## Reactions
  L-Glutamate => L-Glutamyl 5-phosphate. ATP + L-Glutamate <=> ADP + L-Glutamyl 5-phosphate (R00239, EC 2.7.2.11). Catalysed by glutamate 5-kinase: proB (WCY03_04400), proB (WCY03_07590).
